Organism: Shouchella clausii DSM 8716, genome GCF_002250115.1 (Bacilli); 9 of 9 orthologous groups of one pathway present.

- FolE, GTP cyclohydrolase I (COG0302; EC 3.5.4.16): BC8716_RS18845 (WP_094428213.1, 189 aa)
- FolE2, GTP cyclohydrolase II (COG1469; EC 3.5.4.16): BC8716_RS09660 (WP_094425206.1, 302 aa)
- NIF3, GTP cyclohydrolase II (COG0327; EC 3.5.4.16): BC8716_RS19910 (WP_094428520.1, 373 aa)
- PhoA, Alkaline phosphatase (COG1785; EC 3.1.3.1): BC8716_RS07505 (WP_094424555.1, 446 aa)
- FolB, Dihydroneopterin aldolase (COG1539; EC 4.1.2.25): BC8716_RS05980 (WP_094429175.1, 121 aa)
- FolK, 7,8-dihydro-6-hydroxymethylpterin-pyrophosphokinase (COG0801; EC 2.7.6.3): BC8716_RS05975 (WP_094424318.1, 172 aa)
- FolP, Dihydropteroate synthase (COG0294; EC 2.5.1.15): BC8716_RS05985 (WP_094424319.1, 274 aa)
- FolC, Folylpolyglutamate synthase/Dihydrofolate synthase (COG0285; EC 6.3.2.12;EC 6.3.2.17): BC8716_RS14595 (WP_257392259.1, 440 aa)
- FolA, Dihydrofolate reductase (COG0262; EC 1.5.1.3): BC8716_RS13090 (WP_094426347.1, 183 aa), BC8716_RS13170 (WP_094426379.1, 162 aa)

Pathway or system: Folate biosynthesis.
